Organism: Smittium angustum. Proteins placed by automatic annotation (unreviewed entries).

Sub-pathway: AMP from adenine
Step 1 of 1: adenine phosphoribosyltransferase (EC 2.4.2.7). Genes: BB558_000942 (A0A2U1JD09)
  AMP + diphosphate = 5-phospho-alpha-D-ribose 1-diphosphate + adenine [RHEA:16609]

Pathway: AMP biosynthesis via salvage pathway (purine metabolism) in Smittium angustum.
